Activation of NF-kappaB in B cells

Organism: Drosophila melanogaster
Source: Reactome R-DME-1169091

Inferred computationally, by protein orthology, from the curated human pathway; names of forms and residue numbers follow that pathway's proteins.

Evidence (PubMed): 10593898, 9914500, 7575604, 3129195, 7479848, 1756723, 16356855, 17428801, 11460167, 7479976, 9721103, 7862124, 7831327, 19066035, 18462924, 16301747, 7957109, 8387275, 7809113, 7628694

Part of: Downstream signaling events of B Cell Receptor (BCR)

Steps, following the curated links (steps without a link are placed after those that make their inputs):

Reaction 1: Activated IKK phosphorylates I-kappaB
2 ATP + NF-kappa-B p50,p65,c-Rel:IKB => NF-kappa-B p50,p65,c-Rel:p-IKB + 2 ADP
Compartment: cytosol
Enzyme or catalyst: CHUK:p-S177,S181-IKBKB:IKBKG, protein serine/threonine kinase activity (EC 2.7.11.-)
Where:
  NF-kappa-B p50,p65,c-Rel:IKB = any of NF-KappaB p50:p50:IKBA, NF-kappaB p50:c-Rel:IkB, NFkB inhibitor:NFkB complex, NF-kappaB p65:p65:IKB
  NF-KappaB p50:p50:IKBA = complex of cact, NF-kappaB p50:p50
  NF-kappaB p50:p50 = complex of 2 Rel(1-433)
  NF-kappaB p50:c-Rel:IkB = complex of cact, NF-kappaB p50:c-Rel
  NF-kappaB p50:c-Rel = complex of Rel(1-433), Homologues of REL
  Homologues of REL = any of dl(1-619), Dif(1-619)
  NFkB inhibitor:NFkB complex = complex of cact, NFKB1(1-433), NFKB2(1-454):RELA
  NFKB1(1-433), NFKB2(1-454):RELA = complex of Homologues of RELA, Rel(1-433)
  Homologues of RELA = any of dl(1-551), Dif(1-551)
  NF-kappaB p65:p65:IKB = complex of cact, NF-kappaB p65:p65
  NF-kappaB p65:p65 = complex of 2 Homologues of RELA
  NF-kappa-B p50,p65,c-Rel:p-IKB = any of NF-KappaB p50:p50:p-IKBA, NF-kappaB p50:c-Rel:p-IKB, p-S32,36-IkB-alpha:NF-kB complex, NF-kappaB p65:p65:p-IKB
  NF-KappaB p50:p50:p-IKBA = complex of phospho-cact {O-phospho-L-serine at 32, O-phospho-L-serine at 36}, NF-kappaB p50:p50
  NF-kappaB p50:c-Rel:p-IKB = complex of phospho-cact {O-phospho-L-serine at 32, O-phospho-L-serine at 36}, NF-kappaB p50:c-Rel
  p-S32,36-IkB-alpha:NF-kB complex = complex of phospho-cact {O-phospho-L-serine at 32, O-phospho-L-serine at 36}, NFKB1(1-433), NFKB2(1-454):RELA
  NF-kappaB p65:p65:p-IKB = complex of phospho-cact {O-phospho-L-serine at 32, O-phospho-L-serine at 36}, NF-kappaB p65:p65
  CHUK:p-S177,S181-IKBKB:IKBKG = complex of CHUK (IKKbeta), p-S177,S181-IKBKB (IKKbeta), IKBKG (key)
  p-S177,S181-IKBKB (IKKbeta): with O-phospho-L-serine at 177, O-phospho-L-serine at 181
Evidence (PubMed): 10593898, 9914500, 9721103, 9315679, 9135156
Next: step 2

Reaction 2: SCF with beta-TrCP1 or beta-TrCP2 binds NF-kappaB:phospho-IkB
NF-kappa-B p50,p65,c-Rel:p-IKB + CUL1:FBXW11:SKP1 => NF-kappaB:p-IkB:SCF-betaTrCP
Compartment: cytosol
Where:
  CUL1:FBXW11:SKP1 = complex of Lis-1, SkpA, CUL1
  NF-kappaB:p-IkB:SCF-betaTrCP = complex of NF-kappa-B p50,p65,c-Rel:p-IKB, CUL1:FBXW11:SKP1
Evidence (PubMed): 10066435, 10321728, 9990852, 10230406, 10514424, 9859996
Next: step 3

Reaction 3: SCF-beta-TrCP ubiquitinylates IkB
ubiquitin + NF-kappaB:p-IkB:SCF-betaTrCP => NF-kappaB p50,p65,c-Rel:ub-p-IKB + CUL1:FBXW11:SKP1
Compartment: cytosol
Where:
  ubiquitin = any of UBI-P63E 12 (RpL40), Ubi-p5E(1-76), UBI-P63E 1, UBI-P63E 2, UBI-P63E 3, UBI-P63E 11 (RpS27A), RpS27A(77-152)
  NF-kappaB p50,p65,c-Rel:ub-p-IKB = any of NF-KappaB p50:p50:ub-p-IKBA, NF-kappaB p50:c-Rel:ub-p-IKB, NF-kappaB p50:p65:ub-p-IKB
  NF-KappaB p50:p50:ub-p-IKBA = complex of NF-kappaB p50:p50, phospho-cact {O-phospho-L-serine at 32, O-phospho-L-serine at 36, ubiquitinylated lysine at 21, ubiquitinylated lysine at 22}
  NF-kappaB p50:c-Rel:ub-p-IKB = complex of phospho-cact {O-phospho-L-serine at 32, O-phospho-L-serine at 36, ubiquitinylated lysine at 21, ubiquitinylated lysine at 22}, NF-kappaB p50:c-Rel
  NF-kappaB p50:p65:ub-p-IKB = complex of phospho-cact {O-phospho-L-serine at 32, O-phospho-L-serine at 36, ubiquitinylated lysine at 21, ubiquitinylated lysine at 22}, NFKB1(1-433), NFKB2(1-454):RELA
Evidence (PubMed): 10066435, 10321728, 10230406, 9990852, 10514424, 9859996
Next: step 4

Reaction 4: Ubiquitinated IkB is degraded
NF-kappaB p50,p65,c-Rel:ub-p-IKB => 3 ubiquitin + NF-kappaB p50,p65,c-Rel dimer
Compartment: cytosol
Enzyme or catalyst: 26S proteasome, endopeptidase activity
Where:
  NF-kappaB p50,p65,c-Rel dimer = any of NF-kappaB p50:c-Rel, NF-kappaB p50:p50, NFKB1(1-433), NFKB2(1-454):RELA, NF-kappaB p65:p65
  26S proteasome = complex of 19S regulatory particle, 20S core particle
  19S regulatory particle = complex of 19S RP base, 19S RP lid
  19S RP base = complex of PSMC3:PSMC6, PSMC4:PSMC5, Rpn2, Rpn13, PSMC2:PSMC1:PSMD2
  PSMC3:PSMC6 = complex of Rpt5, Rpt4
  PSMC4:PSMC5 = complex of Rpt3, PSMC5 (Rpt6)
  PSMC2:PSMC1:PSMD2 = complex of Rpn1, PSMC2:PSMC1
  PSMC2:PSMC1 = complex of PSMC1 (Rpt2), Rpt1
  19S RP lid = complex of Rpn12, 19S RP lid particle 2
  19S RP lid particle 2 = complex of 19S RP Lid Module 1, 19S RP lid particle 3
  19S RP Lid Module 1 = complex of PSMD7:PSMD12:PSMD13:PSMD14, Rpn6
  PSMD7:PSMD12:PSMD13:PSMD14 = complex of Rpn8, Rpn5, PSMD14 (Rpn11), Rpn9
  19S RP lid particle 3 = complex of Rpn3, Rpn7, Ghost homologue of SEM1
  20S core particle = complex of 2 20S CP inner ring, 2 20S CP outer ring
  20S CP inner ring = complex of Prosbeta3, Prosbeta7(46-264), Prosbeta1(35-239), Prosbeta2(44-277), Prosbeta5(60-263), Ghost homologue of PSMB1, Prosbeta4
  20S CP outer ring = complex of Prosalpha7, Prosalpha1, Prosalpha2, Prosalpha6, Prosalpha3, Prosalpha5, Homologues of PSMA7
  Homologues of PSMA7 = any of Prosalpha4, Prosalpha4T1, Prosalpha4T2
Evidence (PubMed): 7479976, 7575604, 7862124, 7831327, 7957109, 7479848, 7809113, 7628694
Next: step 5

Reaction 5: NF-kappaB translocates from the cytosol to the nucleus
NF-kappaB p50,p65,c-Rel dimer [cytosol] => NF-kappaB p50,p65,c-Rel dimer [nucleoplasm]
Evidence (PubMed): 3129195, 19066035, 18462924, 1756723

Reaction 6: Protein Kinase C beta (PKC-beta, PRKCB) is activated
PS [plasma membrane] + Homologues of PRKCB [cytosol] + DAG [plasma membrane] + 3 Ca2+ [cytosol] => Activated PKC beta [plasma membrane]
Where:
  PS = 3-sn-phosphatidyl-L-serine
  Homologues of PRKCB = any of PRKCB (Pkc53E), PRKCB (inaC)
  DAG = 1,2-diacyl-sn-glycerol
  Activated PKC beta = complex of PS, Homologues of PRKCB, DAG, 3 Ca2+
Evidence (PubMed): 8670417, 12118249, 12070292, 8387275

Participating genes (47): Cul1, Dif, IKKbeta, Lis-1, Pkc53E, Prosalpha1, Prosalpha2, Prosalpha3, Prosalpha4, Prosalpha4T1, Prosalpha4T2, Prosalpha5, Prosalpha6, Prosalpha7, Prosbeta1, Prosbeta2, Prosbeta3, Prosbeta4, Prosbeta5, Prosbeta7, Rel, RpL40, RpS27A, Rpn1, Rpn11, Rpn12, Rpn13, Rpn2, Rpn3, Rpn5, Rpn6, Rpn7, Rpn8, Rpn9, Rpt1, Rpt2, Rpt3, Rpt4, Rpt5, Rpt6, SkpA, Ubi-p5E, Ubi-p63E, cact, dl, inaC, key